Organism: Mucilaginibacter pineti. Proteins placed by automatic annotation (unreviewed entries).

Sub-pathway: D-glyceraldehyde 3-phosphate and glycerone phosphate from D-glucose
Step 2 of 4: glucose-6-phosphate isomerase (EC 5.3.1.9). Genes: pgi (SAMN05216464_106215, A0A1G7D2X5)
  alpha-D-glucose 6-phosphate = beta-D-fructose 6-phosphate [RHEA:11816]
Step 3 of 4: 6-phosphofructokinase (EC 2.7.1.11). Genes: pfkA (SAMN05216464_10556, A0A1G7BJQ0), pfkA (SAMN05216464_109151, A0A1G7FPL3)
  beta-D-fructose 6-phosphate + ATP = beta-D-fructose 1,6-bisphosphate + ADP + H(+) [RHEA:16109]
Step 4 of 4: fructose-bisphosphate aldolase (EC 4.1.2.13). Genes: SAMN05216464_101119 (A0A1G6SZZ8), SAMN05216464_10422 (A0A1G7AAQ0)
  beta-D-fructose 1,6-bisphosphate = D-glyceraldehyde 3-phosphate + dihydroxyacetone phosphate [RHEA:14729]

Sub-pathway: D-glyceraldehyde 3-phosphate from glycerone phosphate
Step 1 of 1: triose-phosphate isomerase (EC 5.3.1.1). Genes: tpiA (SAMN05216464_101830, A0A1G6V1T5)
  D-glyceraldehyde 3-phosphate = dihydroxyacetone phosphate [RHEA:18585]

Sub-pathway: pyruvate from D-glyceraldehyde 3-phosphate
Step 2 of 5: phosphoglycerate kinase (EC 2.7.2.3). Genes: pgk (SAMN05216464_1211, A0A1G7MA70)
  (2R)-3-phosphoglycerate + ATP = (2R)-3-phospho-glyceroyl phosphate + ADP [RHEA:14801]
Step 3 of 5: phosphoglycerate mutase (2,3-diphosphoglycerate-dependent) (EC 5.4.2.11); phosphoglycerate mutase (2,3-diphosphoglycerate-independent) (EC 5.4.2.12). Genes: gpmA (SAMN05216464_101186, A0A1G6T7I1), gpmI (SAMN05216464_102261, A0A1G6WQ34)
  (2R)-2-phosphoglycerate = (2R)-3-phosphoglycerate [RHEA:15901]
Step 4 of 5: phosphopyruvate hydratase (EC 4.2.1.11). Genes: eno (SAMN05216464_102220, A0A1G6WL26)
  (2R)-2-phosphoglycerate = phosphoenolpyruvate + H2O [RHEA:10164]
Step 5 of 5: pyruvate kinase (EC 2.7.1.40). Genes: SAMN05216464_12344 (A0A1G7MWQ0)
  pyruvate + ATP = phosphoenolpyruvate + ADP + H(+) [RHEA:18157]

Pathway: glycolysis (carbohydrate degradation) in Mucilaginibacter pineti.
